MapMan bin: Cellular respiration > oxidative phosphorylation > cytochrome c reductase complex > component QCR8
Species: Cenchrus purpureus
Database: MapMan bin assignment (PLAZA 5.0)
Identifier: 2.4.3.7
Parent bin: Cellular respiration > oxidative phosphorylation > cytochrome c reductase complex

Genes assigned to this bin (2):
- GWHGAORA017167
- GWHGAORA053406
